# Paracoccus yeei CCUG 46822

Carbohydrate-active enzymes of this genome, by CAZy family (locus or protein name [GenBank protein]).
Taxonomy ID: 147645
Lineage: cellular organisms; Bacteria; Pseudomonadati; Pseudomonadota; Alphaproteobacteria; Rhodobacterales; Paracoccaceae; Paracoccus
Glycoside Hydrolases (GH) in 25 proteins; GlycosylTransferases (GT) in 59 proteins; Carbohydrate Esterases (CE) in 4 proteins; Carbohydrate-Binding Modules (CBM) in 5 proteins

GH1
  E2975_02355 [XQZ35625.1]
GH3
  E2975_21670 (NagZ) [XQZ39069.1]
GH13
  E2975_13950 (TreY) [XQZ37700.1]
  E2975_13190 [XQZ37573.1]
GH15
  E2975_02595 [XQZ35678.1]
GH23
  E2975_06640 [XQZ36407.1]
  E2975_12965 [XQZ37533.1]
  E2975_07745 [XQZ36595.1]
  E2975_05850 [XQZ36265.1]
GH24
  E2975_22025 [XQZ39124.1]
GH25
  E2975_13715 [XQZ37660.1]
GH33
  E2975_19075 [XQZ38597.1]
GH103
  E2975_11895 [XQZ37336.1]
  E2975_02655 [XQZ35688.1]
GH108
  E2975_17415 [XQZ38295.1]
GH186
  E2975_19650 [XQZ38705.1]
  E2975_02550 [XQZ35670.1]
GHnc
  E2975_21995 [XQZ39118.1]
  E2975_10755 [XQZ37136.1]
  E2975_14260 [XQZ39254.1]
  E2975_21205 [XQZ38982.1]
GT1
  E2975_02015 [XQZ35563.1]
GT2
  E2975_15095 [XQZ37910.1]
  E2975_07605 [XQZ36567.1]
  E2975_07565 [XQZ36559.1]
  E2975_03645 [XQZ36183.1]
  E2975_19645 (MdoH) [XQZ38704.1]
  E2975_14050 [XQZ37719.1]
  E2975_07485 [XQZ36548.1]
  E2975_15100 [XQZ37911.1]
  E2975_16985 [XQZ38220.1]
  E2975_11755 [XQZ37311.1]
  E2975_07570 [XQZ36560.1]
GT2+GT4
  E2975_01915 [XQZ35544.1]
  E2975_05220 [XQZ36126.1]
GT4
  E2975_05415 [XQZ36165.1]
  E2975_00885 [XQZ35385.1]
  E2975_05420 [XQZ36166.1]
  E2975_09855 [XQZ36965.1]
  E2975_05705 [XQZ36239.1]
  E2975_16795 [XQZ38189.1]
  E2975_05205 [XQZ36123.1]
  E2975_02465 [XQZ35642.1]
  E2975_16555 [XQZ38148.1]
  E2975_11770 [XQZ37314.1]
  E2975_02425 [XQZ35664.1]
  E2975_07590 [XQZ36564.1]
  E2975_02475 [XQZ35644.1]
  E2975_10865 (GlF) (fragment) [XQZ39209.1]
GT4+GH1
  E2975_10855 [XQZ37154.1]
GT4+GT2+GT4
  E2975_00175 [XQZ35234.1]
GT5
  E2975_13175 (GlgA) [XQZ37571.1]
GT8
  E2975_10360 (fragment) [XQZ37059.1]
  E2975_10020 [XQZ36997.1]
GT14
  E2975_11780 [XQZ39221.1]
  E2975_21605 [XQZ39058.1]
GT19
  E2975_12510 (LpxB) [XQZ37448.1]
GT20
  E2975_02600 [XQZ35679.1]
GT26
  E2975_07620 [XQZ36570.1]
GT28
  E2975_20830 [XQZ38911.1]
GT30
  E2975_07355 [XQZ39161.1]
  E2975_11390 [XQZ37242.1]
GT35
  E2975_13165 [XQZ37569.1]
GT51
  E2975_06890 (PbpC) [XQZ36456.1]
  E2975_20165 [XQZ38797.1]
  E2975_07265 [XQZ36517.1]
  E2975_11830 (MtgA) [XQZ37325.1]
GT103
  E2975_03685 [XQZ35881.1]
GT107+GT107
  E2975_19545 [XQZ38686.1]
GT119
  E2975_19990 (RodA) [XQZ38767.1]
  E2975_20835 [XQZ38912.1]
GTnc
  E2975_09860 [XQZ36966.1]
  E2975_15090 [XQZ37909.1]
  E2975_13025 [XQZ37543.1]
  E2975_11775 [XQZ37315.1]
  E2975_10870 [XQZ37155.1]
  E2975_07625 [XQZ36571.1]
CE2
  E2975_18540 [XQZ39307.1]
CE4
  E2975_18680 (PuuE) [XQZ38529.1]
CE9
  E2975_02665 (fragment) [XQZ35844.1]
CE11
  E2975_20790 [XQZ38903.1]
CBM48+GH13
  E2975_05190 [XQZ36121.1]
  E2975_13170 [XQZ37570.1]
  E2975_13185 (GlgB) [XQZ39239.1]
CBM50
  E2975_07115 (LysM) [XQZ36489.1]
CBM50+CBM50
  E2975_10595 [XQZ37105.1]